Organism: Falco tinnunculus. Proteins placed by automatic annotation (unreviewed entries).

Sub-pathway: D-glyceraldehyde 3-phosphate and glycerone phosphate from D-glucose
Step 1 of 4: hexokinase (EC 2.7.1.1); glucokinase (EC 2.7.1.2). Genes: ENSFTIG00000007161.1 (A0A8C4UCT6), ENSFTIG00000007224.1 (A0A8C4UF76)
  D-glucose + ATP = D-glucose 6-phosphate + ADP + H(+) [RHEA:17825]
  a D-hexose + ATP = a D-hexose 6-phosphate + ADP + H(+) [RHEA:22740]
Step 1 of 4: hexokinase (EC 2.7.1.1); glucokinase (EC 2.7.1.2). Genes: ENSFTIG00000006086.1 (A0A8C4UCJ3)
  D-glucose + ATP = D-glucose 6-phosphate + ADP + H(+) [RHEA:17825]
  a D-hexose + ATP = a D-hexose 6-phosphate + ADP + H(+) [RHEA:22740]
  D-fructose + ATP = D-fructose 6-phosphate + ADP + H(+) [RHEA:16125]
Step 1 of 4: hexokinase (EC 2.7.1.1); glucokinase (EC 2.7.1.2); mannokinase (EC 2.7.1.7). Genes: ENSFTIG00000010472.1 (A0A8C4XR12), ENSFTIG00000011589.1 (A0A8C4XS04)
  D-glucose + ATP = D-glucose 6-phosphate + ADP + H(+) [RHEA:17825]
  a D-hexose + ATP = a D-hexose 6-phosphate + ADP + H(+) [RHEA:22740]
  D-fructose + ATP = D-fructose 6-phosphate + ADP + H(+) [RHEA:16125]
  D-mannose + ATP = D-mannose 6-phosphate + ADP + H(+) [RHEA:11028]
Step 2 of 4: glucose-6-phosphate isomerase (EC 5.3.1.9). Genes: pgi (A0A8C4TW80)
  alpha-D-glucose 6-phosphate = beta-D-fructose 6-phosphate [RHEA:11816]
Step 3 of 4: 6-phosphofructokinase (EC 2.7.1.11). Genes: ENSFTIG00000007186.1 (A0A8C4UHR7), ENSFTIG00000010487.1 (A0A8C4UPP4), ENSFTIG00000012206.1 (A0A8C4XSC1)
  beta-D-fructose 6-phosphate + ATP = beta-D-fructose 1,6-bisphosphate + ADP + H(+) [RHEA:16109]
Step 4 of 4: fructose-bisphosphate aldolase (EC 4.1.2.13). Genes: ENSFTIG00000009757.1 (A0A8C4UM39), ENSFTIG00000005098.1 (A0A8C4XMB5)
  beta-D-fructose 1,6-bisphosphate = D-glyceraldehyde 3-phosphate + dihydroxyacetone phosphate [RHEA:14729]

Sub-pathway: D-glyceraldehyde 3-phosphate from glycerone phosphate
Step 1 of 1: triose-phosphate isomerase (EC 5.3.1.1); methylglyoxal synthase (EC 4.2.3.3). Genes: ENSFTIG00000004425.1 (A0A8C4U319)
  D-glyceraldehyde 3-phosphate = dihydroxyacetone phosphate [RHEA:18585]
  dihydroxyacetone phosphate = methylglyoxal + phosphate [RHEA:17937]

Sub-pathway: pyruvate from D-glyceraldehyde 3-phosphate
Step 1 of 5: glyceraldehyde-3-phosphate dehydrogenase (phosphorylating) (EC 1.2.1.12); glyceraldehyde-3-phosphate dehydrogenase (NAD(P)(+)) (phosphorylating) (EC 1.2.1.59). Genes: ENSFTIG00000005812.1 (A0A8C4U7T3)
  D-glyceraldehyde 3-phosphate + phosphate + NAD(+) = (2R)-3-phospho-glyceroyl phosphate + NADH + H(+) [RHEA:10300]
  S-nitroso-L-cysteinyl-[GAPDH] + L-cysteinyl-[protein] = L-cysteinyl-[GAPDH] + S-nitroso-L-cysteinyl-[protein] [RHEA:66684]
Step 2 of 5: phosphoglycerate kinase (EC 2.7.2.3). Genes: ENSFTIG00000003802.1 (A0A8C4U116)
  (2R)-3-phosphoglycerate + ATP = (2R)-3-phospho-glyceroyl phosphate + ADP [RHEA:14801]
Step 4 of 5: phosphopyruvate hydratase (EC 4.2.1.11). Genes: ENSFTIG00000001646.1 (A0A8C4TRQ9), ENSFTIG00000005390.1 (A0A8C4U4J0)
  (2R)-2-phosphoglycerate = phosphoenolpyruvate + H2O [RHEA:10164]
Step 5 of 5: pyruvate kinase (EC 2.7.1.40). Genes: ENSFTIG00000013511.1 (A0A8C4V6G4)
  pyruvate + ATP = phosphoenolpyruvate + ADP + H(+) [RHEA:18157]

Not placed at a step:
Other members. Genes: ENSFTIG00000004368.1 (A0A8C4U751)

Pathway: glycolysis (carbohydrate degradation) in Falco tinnunculus.
